Organism: Cephalopterus ornatus. Proteins placed by automatic annotation (unreviewed entries).

Member: cholesterol monooxygenase (side-chain-cleaving) (EC 1.14.15.6). Genes: Cyp11a1_1 (CEPORN_R15638, A0A7K5UFU8), Cyp11a1_0 (CEPORN_R10911, A0A7K5UFX1)
  6 reduced [adrenodoxin] + cholesterol + 3 O2 + 6 H(+) = 4-methylpentanal + pregnenolone + 6 oxidized [adrenodoxin] + 4 H2O [RHEA:35739]

Pathway: C21-steroid hormone metabolism (lipid metabolism) in Cephalopterus ornatus.
